Pathway: Sulfur metabolism - Vibrio europaeus
KEGG pathway veu00920
Organism: Vibrio europaeus (Prokaryotes > Bacteria > other Gammaproteobacteria > Vibrio)
Projected from a reference pathway through KEGG orthologs, so not all of it need apply to this organism.
Class: Metabolism > Energy metabolism

Sulfur is an essential element for life and the metabolism of organic sulfur compounds plays an important role in the global sulfur cycle. Sulfur occurs in various oxidation states ranging from +6 in sulfate to -2 in sulfide (H2S). Sulfate reduction can occur in both an energy consuming assimilatory pathway and an energy producing dissimilatory pathway. The assimilatory pathway, which is found in a wide range of organisms, produces reduced sulfur compounds for the biosynthesis of S-containing amino acids and does not lead to direct excretion of sulfide. In the dissimilatory pathway, which is restricted to obligatory anaerobic bacterial and archaeal lineages, sulfate (or sulfur) is the terminal electron acceptor of the respiratory chain producing large quantities of inorganic sulfide. Both pathways start from the activation of sulfate by reaction with ATP to form adenylyl sulfate (APS). In the assimilatory pathway APS is converted to 3'-phosphoadenylyl sulfate (PAPS) and then reduced to sulfite, and sulfite is further reduced to sulfide by the assimilatory sulfite reductase. In the dissimilatory pathway APS is directly reduced to sulfite, and sulfite is further reduced to sulfide by the dissimilatory sulfite reductase. The capacity for oxidation of sulfur is quite widespread among bacteria and archaea, comprising phototrophs and chemolithoautotrophs. The SOX (sulfur-oxidation) system is a well-known sulfur oxidation pathway and is found in both photosynthetic and non-photosynthetic sulfur-oxidizing bacteria. Green sulfur bacteria and purple sulfur bacteria carry out anoxygenic photosynthesis with reduced sulfur compounds such as sulfide and elemental sulfur, as well as thiosulfate (in some species with the SOX system), as the electron donor for photoautotrophic growth. In some chemolithoautotrophic sulfur oxidizers (such as Thiobacillus denitrificans), it has been suggested that dissimilatory sulfur reduction enzymes operate in the reverse direction, forming a sulfur oxidation pathway from sulfite to APS and then to sulfate.

## Assimilatory sulfate reduction, sulfate => H2S (module M00176, complete in this genome)
1. Sulfate <=> Adenylyl sulfate. ATP + Sulfate <=> Diphosphate + Adenylyl sulfate (R00529, EC 2.7.7.4). Catalysed by sulfate adenylyltransferase subunit 1: cysN (IXK98_24095); sulfate adenylyltransferase subunit 2: cysD (IXK98_10015), cysD (IXK98_24090).
2. Adenylyl sulfate => 3'-Phosphoadenylyl sulfate. ATP + Adenylyl sulfate <=> ADP + 3'-Phosphoadenylyl sulfate (R00509, EC 2.7.1.25). Catalysed by adenylylsulfate kinase: cysC (IXK98_10030), cysC (IXK98_24105).
3. 3'-Phosphoadenylyl sulfate => Sulfite. Thioredoxin + 3'-Phosphoadenylyl sulfate <=> Thioredoxin disulfide + Sulfite + Adenosine 3',5'-bisphosphate (R02021, EC 1.8.4.8). Catalysed by phosphoadenosine phosphosulfate reductase: IXK98_10085.
4. Sulfite <=> Hydrogen sulfide. Hydrogen sulfide + 3 NADP+ + 3 H2O <=> Sulfite + 3 NADPH + 3 H+ (R00858, EC 1.8.1.2). Catalysed by sulfite reductase (NADPH) flavoprotein alpha-component: IXK98_10075; sulfite reductase (NADPH) hemoprotein beta-component: cysI (IXK98_10080).

## Cysteine biosynthesis, serine => cysteine (module M00021, complete in this genome)
1. L-Serine => O-Acetyl-L-serine. L-Serine + Acetyl-CoA <=> O-Acetyl-L-serine + CoA (R00586, EC 2.3.1.30). Catalysed by serine O-acetyltransferase: cysE (IXK98_22970).
2. O-Acetyl-L-serine + Hydrogen sulfide => L-Cysteine. O-Acetyl-L-serine + Hydrogen sulfide <=> L-Cysteine + Acetate (R00897, EC 2.5.1.47). Catalysed by cysteine synthase: IXK98_18745, cysK (IXK98_20305).

## Further reactions
* 3'-Phosphoadenylyl sulfate => Adenylyl sulfate. 3'-Phosphoadenylyl sulfate + H2O <=> Adenylyl sulfate + Orthophosphate (R00508, EC 3.1.3.7). Catalysed by 3'(2'), 5'-bisphosphate nucleotidase: cysQ (IXK98_09165).
* O-Succinyl-L-homoserine + Hydrogen sulfide => Succinate + L-Homocysteine. O-Succinyl-L-homoserine + Hydrogen sulfide <=> L-Homocysteine + Succinate (R01288, EC 2.5.1.48). Catalysed by cystathionine gamma-synthase: IXK98_23060.
* Thiosulfate => Sulfite. Thiosulfate + Cyanide ion <=> Sulfite + Thiocyanate (R01931, EC 2.8.1.1). Catalysed by thiosulfate/3-mercaptopyruvate sulfurtransferase: IXK98_00410; thiosulfate sulfurtransferase: glpE (IXK98_23230).
* L-Homoserine => O-Succinyl-L-homoserine. Succinyl-CoA + L-Homoserine <=> CoA + O-Succinyl-L-homoserine (R01777, EC 2.3.1.46). Catalysed by homoserine O-succinyltransferase/O-acetyltransferase: metA (IXK98_15450).

## Other genes on the map
* IXK98_07920: ABC transporter substrate-binding protein [K15553]
* IXK98_07925: ABC transporter ATP-binding protein [K15555; EC 7.6.2.14]
* IXK98_07930: ABC transporter permease [K15554]

## Compounds on the reference map, across all species
Acetate; Succinate; 3'-Phosphoadenylyl sulfate; Adenosine 3',5'-bisphosphate; Sulfate; L-Serine; L-Methionine; Acetaldehyde; Sulfur; Sulfite; L-Cysteine; L-Homocysteine; Propanoate; Adenylyl sulfate; Taurine; L-Homoserine; Hydrogen sulfide; Thiosulfate; Methanethiol; Acrylic acid; Dimethyl sulfide; Propenoyl-CoA; O-Acetyl-L-serine; 3-Hydroxypropanoate; O-Succinyl-L-homoserine; 4-Methylthio-2-oxobutanoic acid; Trithionate; Tetrathionate; S-Methyl-L-methionine; 2-(Methylthio)ethanesulfonate; S,S-Dimethyl-beta-propiothetin; 3-(Methylthio)propanoate; Dimethyl sulfone; Dimethyl sulfoxide; Methanesulfonic acid; Alkanesulfonate; S-Sulfanylglutathione; Polysulfide; 3-(Methylthio)propanoyl-CoA; 3-(Methylthio)acryloyl-CoA; (2R)-2-Hydroxy-4-(methylsulfanyl)butanoate; (2R)-4-(Dimethylsulfaniumyl)-2-hydroxybutanoate; Protein-trisulfide; 3-Aminopropyl(dimethyl)sulfanium; 3-Dimethylsulfoniopropionaldehyde

## Modules complete in this genome
* Cysteine biosynthesis, serine => cysteine (M00021)
* Assimilatory sulfate reduction, sulfate => H2S (M00176)

## Related pathways
* Glycine, serine and threonine metabolism; Cysteine and methionine metabolism; Propanoate metabolism; Methane metabolism; Other carbon fixation pathways
